L-lysine biosynthesis via AAA pathway in Komagataella pastoris

Class: Amino-acid biosynthesis. Proteins placed by automatic annotation (unreviewed entries).

Sub-pathway: L-alpha-aminoadipate from 2-oxoglutarate
Step 1 of 5: homocitrate synthase (EC 2.3.3.14). Genes: ATY40_BA7501221 (A0A1B2J7D4), LYS21 (ATY40_BA7503964, A0A1B2JH68)
  acetyl-CoA + 2-oxoglutarate + H2O = (2R)-homocitrate + CoA + H(+) [RHEA:12929]
Step 3 of 5: homoaconitate hydratase (EC 4.2.1.36). Genes: LYS4 (ATY40_BA7504514, A0A1B2JHH4)
  (2R,3S)-homoisocitrate = cis-homoaconitate + H2O [RHEA:15485]

Sub-pathway: L-lysine from L-alpha-aminoadipate (fungal route)
Step 1 of 3: L-2-aminoadipate reductase (EC 1.2.1.95); L-aminoadipate-semialdehyde dehydrogenase (EC 1.2.1.31). Genes: LYS2 (ATY40_BA7500919, A0A1B2J7Q9)
  (S)-2-amino-6-oxohexanoate + AMP + diphosphate + NADP(+) = L-2-aminoadipate + NADPH + ATP + H(+) [RHEA:46936]
  (S)-2-amino-6-oxohexanoate + NAD(+) + H2O = L-2-aminoadipate + NADH + 2 H(+) [RHEA:12308]
  (S)-2-amino-6-oxohexanoate + NADP(+) + H2O = L-2-aminoadipate + NADPH + 2 H(+) [RHEA:12304]
Step 3 of 3: saccharopine dehydrogenase (NAD(+), L-lysine-forming) (EC 1.5.1.7). Genes: LYS1 (ATY40_BA7501085, A0A1B2J9U2)
  L-saccharopine + NAD(+) + H2O = L-lysine + 2-oxoglutarate + NADH + H(+) [RHEA:12440]
